# Aminoacyl-tRNA biosynthesis - Listeria seeligeri
KEGG pathway lsg00970
Organism: Listeria seeligeri (Prokaryotes > Bacteria > Bacilli > Listeria)
Derived from the reference map by orthology, which does not show that the pathway is active here.
Class: Genetic Information Processing > Translation

[Reactions]
- L-Tyrosine => L-Tyrosyl-tRNA(Tyr). ATP + L-Tyrosine + tRNA(Tyr) <=> AMP + Diphosphate + L-Tyrosyl-tRNA(Tyr) (R02918, EC 6.1.1.1). Catalysed by tyrosyl-tRNA synthetase: tyrS (lse_1513).
- L-Alanine => L-Alanyl-tRNA. ATP + L-Alanine + tRNA(Ala) <=> AMP + Diphosphate + L-Alanyl-tRNA (R03038, EC 6.1.1.7). Catalysed by alanyl-tRNA synthetase: alaS (lse_1419).
- L-Arginine => L-Arginyl-tRNA(Arg). ATP + L-Arginine + tRNA(Arg) <=> AMP + Diphosphate + L-Arginyl-tRNA(Arg) (R03646, EC 6.1.1.19). Catalysed by arginyl-tRNA synthetase: argS (lse_2468).
- L-Asparagine => L-Asparaginyl-tRNA(Asn). ATP + L-Asparagine + tRNA(Asn) <=> AMP + Diphosphate + L-Asparaginyl-tRNA(Asn) (R03648, EC 6.1.1.22). Catalysed by asparaginyl-tRNA synthetase: asnS (lse_1882).
- L-Asparaginyl-tRNA(Asn) => L-Aspartyl-tRNA(Asn). L-Asparaginyl-tRNA(Asn) + L-Glutamate + Orthophosphate + ADP <=> L-Aspartyl-tRNA(Asn) + L-Glutamine + ATP + H2O (R04212, EC 6.3.5.6). Catalysed by aspartyl-tRNA(Asn)/glutamyl-tRNA(Gln) amidotransferase subunit A: gatA (lse_1727); aspartyl-tRNA(Asn)/glutamyl-tRNA(Gln) amidotransferase subunit B: gatB (lse_1726); aspartyl-tRNA(Asn)/glutamyl-tRNA(Gln) amidotransferase subunit C: gatC1 (lse_1728).
- L-Cysteine => L-Cysteinyl-tRNA(Cys). ATP + L-Cysteine + tRNA(Cys) <=> AMP + Diphosphate + L-Cysteinyl-tRNA(Cys) (R03650, EC 6.1.1.16). Catalysed by cysteinyl-tRNA synthetase: cysS (lse_0224).
- L-Glutamate => L-Glutamyl-tRNA(Gln). ATP + L-Glutamate + tRNA(Gln) <=> AMP + Diphosphate + L-Glutamyl-tRNA(Gln) (R03651, EC 6.1.1.24). Catalysed by nondiscriminating glutamyl-tRNA synthetase: gltX (lse_0222).
- Glutaminyl-tRNA => L-Glutamyl-tRNA(Gln). Glutaminyl-tRNA + L-Glutamate + Orthophosphate + ADP <=> L-Glutamyl-tRNA(Gln) + L-Glutamine + ATP + H2O (R03905, EC 6.3.5.7). Catalysed by aspartyl-tRNA(Asn)/glutamyl-tRNA(Gln) amidotransferase subunit A: gatA; aspartyl-tRNA(Asn)/glutamyl-tRNA(Gln) amidotransferase subunit B: gatB; aspartyl-tRNA(Asn)/glutamyl-tRNA(Gln) amidotransferase subunit C: gatC1.
- Glycine => Glycyl-tRNA(Gly). ATP + Glycine + tRNA(Gly) <=> AMP + Diphosphate + Glycyl-tRNA(Gly) (R03654, EC 6.1.1.14). Catalysed by glycyl-tRNA synthetase alpha chain: glyQ (lse_1376); glycyl-tRNA synthetase beta chain: glyS (lse_1375).
- L-Histidine => L-Histidyl-tRNA(His). ATP + L-Histidine + tRNA(His) <=> AMP + Diphosphate + L-Histidyl-tRNA(His) (R03655, EC 6.1.1.21). Catalysed by histidyl-tRNA synthetase: hisS (lse_1435).
- L-Isoleucine => L-Isoleucyl-tRNA(Ile). ATP + L-Isoleucine + tRNA(Ile) <=> AMP + Diphosphate + L-Isoleucyl-tRNA(Ile) (R03656, EC 6.1.1.5). Catalysed by isoleucyl-tRNA synthetase: ileS (lse_2001).
- L-Leucine => L-Leucyl-tRNA. ATP + L-Leucine + tRNA(Leu) <=> AMP + Diphosphate + L-Leucyl-tRNA (R03657, EC 6.1.1.4). Catalysed by leucyl-tRNA synthetase: leuS (lse_1582).
- L-Lysine => L-Lysyl-tRNA. ATP + L-Lysine + tRNA(Lys) <=> AMP + Diphosphate + L-Lysyl-tRNA (R03658, EC 6.1.1.6). Catalysed by lysyl-tRNA synthetase, class II: lse_0214.
- L-Methionine => L-Methionyl-tRNA. ATP + L-Methionine + tRNA(Met) <=> AMP + Diphosphate + L-Methionyl-tRNA (R03659, EC 6.1.1.10). Catalysed by methionyl-tRNA synthetase: metS (lse_0154).
- L-Methionyl-tRNA + 10-Formyltetrahydrofolate <=> Tetrahydrofolate + N-Formylmethionyl-tRNA (R03940, EC 2.1.2.9). Catalysed by methionyl-tRNA formyltransferase: fmt (lse_1803).
- L-Phenylalanine => L-Phenylalanyl-tRNA(Phe). ATP + L-Phenylalanine + tRNA(Phe) <=> AMP + Diphosphate + L-Phenylalanyl-tRNA(Phe) (R03660, EC 6.1.1.20). Catalysed by phenylalanyl-tRNA synthetase alpha chain: pheS (lse_1103); phenylalanyl-tRNA synthetase beta chain: pheT (lse_1104).
- L-Proline => L-Prolyl-tRNA(Pro). ATP + L-Proline + tRNA(Pro) <=> AMP + Diphosphate + L-Prolyl-tRNA(Pro) (R03661, EC 6.1.1.15). Catalysed by prolyl-tRNA synthetase: proS (lse_1235).
- L-Serine => L-Seryl-tRNA(Ser). ATP + L-Serine + tRNA(Ser) <=> AMP + Diphosphate + L-Seryl-tRNA(Ser) (R03662, EC 6.1.1.11). Catalysed by seryl-tRNA synthetase: serS (lse_2660).
- L-Threonine => L-Threonyl-tRNA(Thr). ATP + L-Threonine + tRNA(Thr) <=> AMP + Diphosphate + L-Threonyl-tRNA(Thr) (R03663, EC 6.1.1.3). Catalysed by threonyl-tRNA synthetase: thrS (lse_1474).
- L-Tryptophan => L-Tryptophanyl-tRNA(Trp). ATP + L-Tryptophan + tRNA(Trp) <=> AMP + Diphosphate + L-Tryptophanyl-tRNA(Trp) (R03664, EC 6.1.1.2). Catalysed by tryptophanyl-tRNA synthetase: trpS (lse_2178).
- L-Valine => L-Valyl-tRNA(Val). ATP + L-Valine + tRNA(Val) <=> AMP + Diphosphate + L-Valyl-tRNA(Val) (R03665, EC 6.1.1.9). Catalysed by valyl-tRNA synthetase: valS (lse_1467).
- L-Aspartate => L-Aspartyl-tRNA(Asp). tRNA(Asp) + L-Aspartate + ATP <=> L-Aspartyl-tRNA(Asp) + Diphosphate + AMP (R05577, EC 6.1.1.12). Catalysed by aspartyl-tRNA synthetase: aspS (lse_1434).
- L-Glutamate => L-Glutamyl-tRNA(Glu). tRNA(Glu) + L-Glutamate + ATP <=> L-Glutamyl-tRNA(Glu) + Diphosphate + AMP (R05578, EC 6.1.1.24). Catalysed by nondiscriminating glutamyl-tRNA synthetase: gltX.
- L-Serine => L-Seryl-tRNA(Sec). ATP + L-Serine + tRNA(Sec) <=> AMP + Diphosphate + L-Seryl-tRNA(Sec) (R08218, EC 6.1.1.11). Catalysed by seryl-tRNA synthetase: serS.

[Other genes on the map]
- lse_t010: tRNA-Ala [K14218]
- lse_t065: tRNA-Ala [K14218]
- lse_t060: tRNA-Ala [K14218]
- lse_t030: tRNA-Ala [K14218]
- lse_t017: tRNA-Arg [K14219]
- lse_t062: tRNA-Arg [K14219]
- lse_t008: tRNA-Arg [K14219]
- lse_t032: tRNA-Arg [K14219]
- lse_t039: tRNA-Arg [K14219]
- lse_t059: tRNA-Asn [K14220]
- lse_t064: tRNA-Asn [K14220]
- lse_t012: tRNA-Asn [K14220]
- lse_t020: tRNA-Asn [K14220]
- lse_t025: tRNA-Asp [K14221]
- lse_t054: tRNA-Asp [K14221]
- lse_t015: tRNA-Asp [K14221]
- lse_t047: tRNA-Cys [K14222]
- lse_t049: tRNA-Gln [K14223]
- lse_t044: tRNA-Gln [K14223]
- lse_t014: tRNA-Glu [K14224]
- lse_t041: tRNA-Glu [K14224]
- lse_t057: tRNA-Glu [K14224]
- lse_t018: tRNA-Glu [K14224]
- lse_t016: tRNA-Gly [K14225]
- lse_t022: tRNA-Gly [K14225]
- lse_t034: tRNA-Gly [K14225]
- lse_t048: tRNA-Gly [K14225]
- lse_t006: tRNA-Gly [K14225]
- lse_t050: tRNA-His [K14226]
- lse_t023: tRNA-His [K14226]
- lse_t021: tRNA-Ile [K14227]
- lse_t061: tRNA-Ile [K14227]
- lse_t066: tRNA-Ile [K14227]
- lse_t007: tRNA-Leu [K14228]
- lse_t033: tRNA-Leu [K14228]
- lse_t046: tRNA-Leu [K14228]
- lse_t005: tRNA-Leu [K14228]
- lse_t035: tRNA-Leu [K14228]
- lse_t040: tRNA-Leu [K14228]
- lse_t004: tRNA-Lys [K14229]
- lse_t036: tRNA-Lys [K14229]
- lse_t045: tRNA-Lys [K14229]
- lse_t001: tRNA-Lys [K14229]
- lse_t029: tRNA-Met [K14230]
- lse_t026: tRNA-Met [K14230]
- lse_t055: tRNA-Met [K14230]
- lse_t028: tRNA-Met [K14230]
- lse_t024: tRNA-Phe [K14231]
- lse_t053: tRNA-Phe [K14231]
- lse_t009: tRNA-Pro [K14232]
- lse_t031: tRNA-Pro [K14232]
- lse_t027: tRNA-Ser [K14233]
- lse_t019: tRNA-Ser [K14233]
- lse_t013: tRNA-Ser [K14233]
- lse_t058: tRNA-Ser [K14233]
- lse_t011: tRNA-Ser [K14233]
- lse_t063: tRNA-Thr [K14234]
- lse_t042: tRNA-Thr [K14234]
- lse_t003: tRNA-Thr [K14234]
- lse_t037: tRNA-Thr [K14234]
- lse_t051: tRNA-Trp [K14235]
- lse_t043: tRNA-Tyr [K14236]
- lse_t052: tRNA-Tyr [K14236]
- lse_t002: tRNA-Val [K14237]
- lse_t038: tRNA-Val [K14237]
- lse_t056: tRNA-Val [K14237]
- lse_t067: tRNA-Val [K14237]
